L-homocysteine biosynthesis in Flagellimonas pacifica

Class: Amino-acid biosynthesis. Proteins placed by automatic annotation (unreviewed entries).

Sub-pathway: L-homocysteine from S-adenosyl-L-homocysteine
Step 1 of 1: adenosylhomocysteinase (EC 3.13.2.1). Genes: ahcY (SAMN06265377_0321, A0A285MGR0)
  S-adenosyl-L-homocysteine + H2O = L-homocysteine + adenosine [RHEA:21708]
